A KEGG organism pathway
Organism: Rathayibacter iranicus (Prokaryotes > Bacteria > Actinomycetota > Rathayibacter)
The steps and any description are KEGG's general ones. This genome's genes are matched to them by orthology.

[Reactions]
  1D-myo-Inositol 3-phosphate => myo-Inositol. 1D-myo-Inositol 3-phosphate + H2O <=> myo-Inositol + Orthophosphate (R01187, EC 3.1.3.25). Catalysed by myo-inositol-1(or 4)-monophosphatase: C7V51_15295.
  Inositol 1-phosphate => myo-Inositol. Inositol 1-phosphate + H2O <=> myo-Inositol + Orthophosphate (R01185, EC 3.1.3.25). Catalysed by myo-inositol-1(or 4)-monophosphatase: C7V51_15295.
  3-Oxopropanoate => Acetyl-CoA. 3-Oxopropanoate + CoA + NAD+ <=> Acetyl-CoA + CO2 + NADH + H+ (R00705, EC 1.2.1.18, 1.2.1.27). Catalysed by malonate-semialdehyde dehydrogenase (acetylating) / methylmalonate-semialdehyde dehydrogenase: mmsA (C7V51_10010).
  3-Oxopropanoate => Acetyl-CoA. 3-Oxopropanoate + CoA + NADP+ <=> Acetyl-CoA + CO2 + NADPH + H+ (R00706, EC 1.2.1.18). Catalysed by malonate-semialdehyde dehydrogenase (acetylating) / methylmalonate-semialdehyde dehydrogenase: mmsA.
  Glycerone phosphate => D-Glyceraldehyde 3-phosphate. D-Glyceraldehyde 3-phosphate <=> Glycerone phosphate (R01015, EC 5.3.1.1). Catalysed by triosephosphate isomerase (TIM): C7V51_04100.
  myo-Inositol 4-phosphate => myo-Inositol. myo-Inositol 4-phosphate + H2O <=> myo-Inositol + Orthophosphate (R01186, EC 3.1.3.25). Catalysed by myo-inositol-1(or 4)-monophosphatase: C7V51_15295.
  D-Glucose 6-phosphate <=> 1D-myo-Inositol 3-phosphate (R07324, EC 5.5.1.4). Catalysed by myo-inositol-1-phosphate synthase: C7V51_11200.

Name of this pathway: Inositol phosphate metabolism - Rathayibacter iranicus
KEGG pathway ria00562
Class: Metabolism > Carbohydrate metabolism
